DUMP biosynthesis in Pseudomonas laurylsulfativorans

Class: Pyrimidine metabolism. Proteins placed by automatic annotation (unreviewed entries).

Sub-pathway: dUMP from dCTP (dUTP route)
Step 1 of 2: dCTP deaminase (EC 3.5.4.13). Genes: dcd (B0D71_08885, A0A2S3VSS9)
  dCTP + H2O + H(+) = dUTP + NH4(+) [RHEA:22680]
Step 2 of 2: dUTP diphosphatase (EC 3.6.1.23). Genes: dut (B0D71_17500, A0A2S3VM50)
  dUTP + H2O = dUMP + diphosphate + H(+) [RHEA:10248]
